Organism: [Clostridium] cellulosi. Proteins placed by automatic annotation (unreviewed entries).

Sub-pathway: UDP-N-acetyl-alpha-D-glucosamine from N-acetyl-alpha-D-glucosamine 1-phosphate
Step 1 of 1: UDP-N-acetylglucosamine diphosphorylase (EC 2.7.7.23); glucosamine-1-phosphate N-acetyltransferase (EC 2.3.1.157). Genes: glmU (CCDG5_1455, A0A078KTQ8)
  N-acetyl-alpha-D-glucosamine 1-phosphate + UTP + H(+) = UDP-N-acetyl-alpha-D-glucosamine + diphosphate [RHEA:13509]
  alpha-D-glucosamine 1-phosphate + acetyl-CoA = N-acetyl-alpha-D-glucosamine 1-phosphate + CoA + H(+) [RHEA:13725]

Pathway: UDP-N-acetyl-alpha-D-glucosamine biosynthesis (nucleotide-sugar biosynthesis) in [Clostridium] cellulosi.
